Protein lipoylation via exogenous pathway in Paenibacillus yonginensis

Class: Protein modification. Proteins placed by automatic annotation (unreviewed entries).

Sub-pathway: protein N(6)-(lipoyl)lysine from lipoate
Step 1 of 2: lipoate--protein ligase (EC 6.3.1.20). Genes: AWM70_02360 (A0A1B1MWK0)
  L-lysyl-[lipoyl-carrier protein] + (R)-lipoate + ATP = N(6)-[(R)-lipoyl]-L-lysyl-[lipoyl-carrier protein] + AMP + diphosphate + H(+) [RHEA:49288]
